7,8-dihydroneopterin triphosphate biosynthesis in Oppiella nova

Class: Cofactor biosynthesis. Proteins placed by automatic annotation (unreviewed entries).

Sub-pathway: 7,8-dihydroneopterin triphosphate from GTP
Step 1 of 1: GTP cyclohydrolase I (EC 3.5.4.16). Genes: ONB1V03_LOCUS10651 (A0A7R9QRG0)
  GTP + H2O = 7,8-dihydroneopterin 3'-triphosphate + formate + H(+) [RHEA:17473]

Not placed at a step:
Other members. Genes: ONB1V03_LOCUS573 (A0A7R9L8L0), ONB1V03_LOCUS2764 (A0A7R9LI29), ONB1V03_LOCUS10650 (A0A7R9M6K3), ONB1V03_LOCUS15034 (A0A7R9ME68), ONB1V03_LOCUS15691 (A0A7R9MF88), ONB1V03_LOCUS10813 (A0A7R9QPZ3), ONB1V03_LOCUS10982 (A0A7R9QRC7), ONB1V03_LOCUS15868 (A0A7R9QWD2)
